Phosphatidylinositol signaling pathway in Gymnorhina tibicen

Class: Signal transduction. Proteins placed by automatic annotation (unreviewed entries).

Member. Genes: Inpp4b (GYMTIB_R03588, A0A7L1B3B7)
  1D-myo-inositol 3,4-bisphosphate + H2O = 1D-myo-inositol 3-phosphate + phosphate [RHEA:43388]
Member. Genes: Inpp4a (GYMTIB_R12688, A0A7L1B2F0)
  1D-myo-inositol 1,3,4-trisphosphate + H2O = 1D-myo-inositol 1,3-bisphosphate + phosphate [RHEA:43392]
  1D-myo-inositol 3,4-bisphosphate + H2O = 1D-myo-inositol 3-phosphate + phosphate [RHEA:43388]
